One subsystem of EMBL GEMs Micromonospora yangpuensis DSM 45577, a genome-scale metabolic model of Micromonospora yangpuensis DSM 45577: 23 reactions and 18 genes.
The model file names no subsystems; reactions are grouped by the subsystem or pathway that their identifiers have in BiGG, VMH, KEGG or MetaCyc, so a group may be only a fragment of its pathway.

reaction | equation | compartment | EC | gene rule | PMID
Acetaldehyde reversible transport | Acetaldehyde [extracellular space] <-> Acetaldehyde [cytosol] | several | - | none (spontaneous) | -
Acetate reversible transport via proton symport | Acetate [extracellular space] + H+ [extracellular space] <-> Acetate [cytosol] + H+ [cytosol] | several | - | - | -
D arabinose reversible transport | D Arabinose [extracellular space] <-> D Arabinose [cytosol] | several | - | - | -
L arganine reversible transport via proton symport | L-Arginine [extracellular space] + H+ [extracellular space] -> L-Arginine [cytosol] + H+ [cytosol] | several | - | WP_091447452.1 | -
ARGtiDF | L-Arginine [extracellular space] <-> L-Arginine [cytosol] | several | - | WP_091447452.1 | -
Benzoate transport (diffusion) | Benzoate [extracellular space] <-> Benzoate [cytosol] | several | - | none (spontaneous) | -
CAATPS | ATP [cytosol] + 2 Calcium [cytosol] + H2O [cytosol] -> ADP [cytosol] + Phosphate [cytosol] + 2 Calcium [extracellular space] + H+ [extracellular space] | several | - | WP_091432603.1 | -
Choline transport via proton symport | Choline [extracellular space] + H+ [extracellular space] <-> Choline [cytosol] + H+ [cytosol] | several | - | - | -
CO2 transporter via diffusion | CO2 [extracellular space] <-> CO2 [cytosol] | several | - | none (spontaneous) | -
Formate transport via diffusion | Formate [extracellular space] <-> Formate [cytosol] | several | - | - | -
Guanine reversible transport via proton symport | Guanine [extracellular space] + H+ [extracellular space] -> Guanine [cytosol] + H+ [cytosol] | several | - | WP_091433738.1 | -
H2O transport via diffusion | H2O [extracellular space] <-> H2O [cytosol] | several | - | WP_091435079.1 (can also be spontaneous) | -
H2St | Hydrogen sulfide [extracellular space] <-> Hydrogen sulfide [cytosol] | several | - | none (spontaneous) | -
Hypoxanthine reversible transport via proton symport | H+ [extracellular space] + Hypoxanthine [extracellular space] -> H+ [cytosol] + Hypoxanthine [cytosol] | several | - | WP_091433738.1 | -
Potassium reversible transport  via proton symport | H+ [extracellular space] + Potassium [extracellular space] -> H+ [cytosol] + Potassium [cytosol] | several | - | WP_091434233.1 or WP_091444297.1 or WP_091444814.1 or (WP_091444295.1 and WP_091444297.1) | -
LYStiDF | L-Lysine [extracellular space] <-> L-Lysine [cytosol] | several | - | WP_091447452.1 | -
Melibiose transport in via symport | H+ [extracellular space] + Melibiose [extracellular space] -> H+ [cytosol] + Melibiose [cytosol] | several | - | WP_091444196.1 | -
Sodium proton antiporter  HNA is 11 | Sodium [cytosol] + H+ [extracellular space] -> H+ [cytosol] + Sodium [extracellular space] | several | - | WP_091435597.1 or WP_091435598.1 or WP_091436330.1 or WP_091438070.1 or WP_091438079.1 or WP_091438557.1 | -
Ammonia reversible transport | Ammonium [extracellular space] <-> Ammonium [cytosol] | several | - | WP_091435492.1 (can also be spontaneous) | -
O2 transport  diffusion | O2 [extracellular space] <-> O2 [cytosol] | several | - | none (spontaneous) | -
Ornithine transport via diffusion | Ornithine [extracellular space] <-> Ornithine [cytosol] | several | - | WP_091447452.1 | -
Pantothenate reversible transport via proton symport | H+ [extracellular space] + (R)-Pantothenate [extracellular space] <-> H+ [cytosol] + (R)-Pantothenate [cytosol] | several | - | WP_091432286.1 | -
Spermidine transport out via proton antiport | Spermidine [cytosol] + H+ [extracellular space] -> H+ [cytosol] + Spermidine [extracellular space] | several | - | WP_091433838.1 | -

Subsystem: Transport, extracellular